L-threonine biosynthesis in Natrinema pellirubrum DSM 15624

Class: Amino-acid biosynthesis. Proteins placed by automatic annotation (unreviewed entries).

Sub-pathway: L-threonine from L-aspartate
Step 1 of 5: aspartate kinase (EC 2.7.2.4). Genes: C488_18845 (L0JHC1)
  L-aspartate + ATP = 4-phospho-L-aspartate + ADP [RHEA:23776]
Step 4 of 5: homoserine kinase (EC 2.7.1.39). Genes: thrB (C488_07192, L0JG55)
  L-homoserine + ATP = O-phospho-L-homoserine + ADP + H(+) [RHEA:13985]

Not placed at a step:
Other members. Genes: C488_10818 (L0JIA9), C488_17843 (L0JST4)
